MapMan bin: Vesicle trafficking > ER export trafficking > protein cargo receptor activities
Species: Capsicum annuum
Database: MapMan bin assignment (PLAZA 5.0)
Identifier: 22.1.2
Parent bin: Vesicle trafficking > ER export trafficking
Child terms with annotated genes: Vesicle trafficking > ER export trafficking > protein cargo receptor activities > P24 GPI-anchor protein cargo receptor complex (12); Vesicle trafficking > ER export trafficking > protein cargo receptor activities > membrane protein cargo receptor (CNIH) (5)

Vesicle trafficking > ER export trafficking > protein cargo receptor activities > P24 GPI-anchor protein cargo receptor complex (12):
- CAN.G127.5
- CAN.G1396.3
- CAN.G1396.4
- CAN.G1435.11
- CAN.G1577.15
- CAN.G314.5
- CAN.G478.15
- CAN.G53.44
- CAN.G623.19
- CAN.G638.88
- CAN.G791.4
- CAN.G964.15

Vesicle trafficking > ER export trafficking > protein cargo receptor activities > membrane protein cargo receptor (CNIH) (5):
CAN.G1394.36 CAN.G360.14 CAN.G388.11 CAN.G415.4 CAN.G62.59
